Glycerophospholipid metabolism in Buttiauxella ferragutiae ATCC 51602 (part 1 of 2)
Subsystem of EMBL GEMs Buttiauxella ferragutiae ATCC 51602, a genome-scale metabolic model of Buttiauxella ferragutiae ATCC 51602. It holds 224 reactions and 29 genes.
The model file names no subsystems; reactions are grouped by the subsystem or pathway that their identifiers have in BiGG, VMH, KEGG or MetaCyc, so a group may be only a fragment of its pathway.

1. Acyl-(acyl carrier protein):phosphate acyltransferase (C12:0) (ACPPAT120)
   Dodecanoyl-ACP (n-C12:0ACP) + H+ + Phosphate => Acyl carrier protein + Dodecanoly-phosphate (n-C12:0)  (cytosol)
   Genes: WP_034456161.1 and WP_074388586.1

2. Acyl-phosphate:glycerol-3-phosphate acyltransferase (C12:0) (APG3PAT120)
   Dodecanoly-phosphate (n-C12:0) + Glycerol 3-phosphate => 1-dodecanoyl-sn-glycerol 3-phosphate + H+ + Phosphate  (cytosol)
   Genes: WP_064540149.1

3. 1-tetradecanoyl-sn-glycerol 3-phosphate O-acyltransferase (n-C12:0) (AGPAT120), EC 2.3.1.51
   1-dodecanoyl-sn-glycerol 3-phosphate + Dodecanoyl-ACP (n-C12:0ACP) => Acyl carrier protein + 1,2-didodecanoyl-sn-glycerol 3-phosphate  (cytosol)
   Genes: WP_064540258.1 or WP_064547964.1

4. CDP-diacylglycerol synthetase (n-C12:0) (DASYN120), EC 2.7.7.41
   CTP + H+ + 1,2-didodecanoyl-sn-glycerol 3-phosphate => CDP-1,2-didodecanoylglycerol + Diphosphate  (cytosol)
   Genes: WP_064539778.1 or WP_064546734.1

5. CDP-Diacylglycerol pyrophostatase (n-C12:0) (CDAPPA120), EC 3.6.1.26
   CDP-1,2-didodecanoylglycerol + H2O => CMP + 2 H+ + 1,2-didodecanoyl-sn-glycerol 3-phosphate  (cytosol)
   Genes: WP_064541909.1

6. Phosphatidate phosphatase (n-C12:0) (PAPA120)
   H2O + 1,2-didodecanoyl-sn-glycerol 3-phosphate => 1,2-Diacyl-sn-glycerol (didodecanoyl, n-C12:0) + Phosphate  (cytosol)
   Genes: WP_064546366.1

7. Diacylglycerol kinase (n-C12:0) (DAGK120)
   1,2-Diacyl-sn-glycerol (didodecanoyl, n-C12:0) + ATP => ADP + H+ + 1,2-didodecanoyl-sn-glycerol 3-phosphate  (cytosol)
   Genes: WP_064541241.1

8. Phosphatidylglycerol synthase (n-C12:0) (PGSA120), EC 2.7.8.5
   CDP-1,2-didodecanoylglycerol + Glycerol 3-phosphate => CMP + H+ + Phosphatidylglycerophosphate (didodecanoyl, n-C12:0)  (cytosol)
   Genes: WP_064545575.1

9. Phosphatidylglycerol phosphate phosphatase (n-C14:0) (PGPP120), EC 3.1.3.27
   H2O + Phosphatidylglycerophosphate (didodecanoyl, n-C12:0) => Phosphatidylglycerol (didodecanoyl, n-C12:0) + Phosphate  (cytosol)
   Genes: WP_064546366.1 or WP_064549170.1

10. Phosphatidylserine syntase (n-C12:0) (PSSA120), EC 2.7.8.8
   CDP-1,2-didodecanoylglycerol + L-Serine => CMP + H+ + Phosphatidylserine (didodecanoyl, n-C12:0)  (cytosol)
   Genes: WP_064544336.1

11. Phosphatidylserine decarboxylase (n-C12:0) (PSD120), EC 4.1.1.65
   H+ + Phosphatidylserine (didodecanoyl, n-C12:0) => CO2 + Phosphatidylethanolamine (didodecanoyl, n-C12:0)  (cytosol)
   Genes: WP_064540779.1

12. Acylphosphatase (C12:0) (APH120)
   Dodecanoly-phosphate (n-C12:0) + H2O => Dodecanoate (n-C12:0) + 2 H+ + Phosphate  (cytosol)
   Genes: WP_064548140.1

13. 2-acyl-glycerophospho-ethanolamine acyltransferase (n-C12:0) (2AGPEAT120)
   2-Acyl-sn-glycero-3-phosphoethanolamine (n-C12:0) + ATP + Dodecanoate (n-C12:0) => AMP + Phosphatidylethanolamine (didodecanoyl, n-C12:0) + Diphosphate  (cytosol)
   Genes: WP_064543770.1 or WP_074388568.1

14. 2-acyl-glycerophospho-glycerol acyltransferase (n-C12:0) (2AGPGAT120)
   2-Acyl-sn-glycero-3-phosphoglycerol (n-C12:0) + ATP + Dodecanoate (n-C12:0) => AMP + Phosphatidylglycerol (didodecanoyl, n-C12:0) + Diphosphate  (cytosol)
   Genes: WP_064543770.1 or WP_074388568.1

15. Acyl-(acyl carrier protein):phosphate acyltransferase (C14:0) (ACPPAT140)
   H+ + Myristoyl-ACP (n-C14:0ACP) + Phosphate => Acyl carrier protein + Tetradecanoyl-phosphate (n-C14:0)  (cytosol)
   Genes: WP_034456161.1 and WP_074388586.1

16. Acyl-phosphate:glycerol-3-phosphate acyltransferase (C14:0) (APG3PAT140)
   Glycerol 3-phosphate + Tetradecanoyl-phosphate (n-C14:0) => 1-tetradecanoyl-sn-glycerol 3-phosphate + H+ + Phosphate  (cytosol)
   Genes: WP_064540149.1

17. 1-tetradecanoyl-sn-glycerol 3-phosphate O-acyltransferase (n-C14:0) (AGPAT140), EC 2.3.1.51
   1-tetradecanoyl-sn-glycerol 3-phosphate + Myristoyl-ACP (n-C14:0ACP) => Acyl carrier protein + 1,2-ditetradecanoyl-sn-glycerol 3-phosphate  (cytosol)
   Genes: WP_064540258.1 or WP_064547964.1

18. CDP-diacylglycerol synthetase (n-C14:0) (DASYN140), EC 2.7.7.41
   CTP + H+ + 1,2-ditetradecanoyl-sn-glycerol 3-phosphate => CDP-1,2-ditetradecanoylglycerol + Diphosphate  (cytosol)
   Genes: WP_064539778.1 or WP_064546734.1

19. CDP-Diacylglycerol pyrophostatase (n-C14:0) (CDAPPA140), EC 3.6.1.26
   CDP-1,2-ditetradecanoylglycerol + H2O => CMP + 2 H+ + 1,2-ditetradecanoyl-sn-glycerol 3-phosphate  (cytosol)
   Genes: WP_064541909.1

20. Phosphatidate phosphatase (n-C14:0) (PAPA140)
   H2O + 1,2-ditetradecanoyl-sn-glycerol 3-phosphate => 1,2-Diacyl-sn-glycerol (ditetradecanoyl, n-C14:0) + Phosphate  (cytosol)
   Genes: WP_064546366.1

21. Diacylglycerol kinase (n-C14:0) (DAGK140)
   1,2-Diacyl-sn-glycerol (ditetradecanoyl, n-C14:0) + ATP => ADP + H+ + 1,2-ditetradecanoyl-sn-glycerol 3-phosphate  (cytosol)
   Genes: WP_064541241.1

22. Phosphatidylglycerol synthase (n-C14:0) (PGSA140)
   CDP-1,2-ditetradecanoylglycerol + Glycerol 3-phosphate => CMP + H+ + Phosphatidylglycerophosphate (ditetradecanoyl, n-C14:0)  (cytosol)
   Genes: WP_064545575.1

23. Phosphatidylglycerol phosphate phosphatase (n-C14:0) (PGPP140)
   H2O + Phosphatidylglycerophosphate (ditetradecanoyl, n-C14:0) => Phosphatidylglycerol (ditetradecanoyl, n-C14:0) + Phosphate  (cytosol)
   Genes: WP_064546366.1 or WP_064549170.1

24. Phosphatidylserine syntase (n-C14:0) (PSSA140)
   CDP-1,2-ditetradecanoylglycerol + L-Serine => CMP + H+ + Phosphatidylserine (ditetradecanoyl, n-C14:0)  (cytosol)
   Genes: WP_064544336.1

25. Phosphatidylserine decarboxylase (n-C14:0) (PSD140)
   H+ + Phosphatidylserine (ditetradecanoyl, n-C14:0) => CO2 + Phosphatidylethanolamine (ditetradecanoyl, n-C14:0)  (cytosol)
   Genes: WP_064540779.1

26. Acylphosphatase (C14:0) (APH140)
   H2O + Tetradecanoyl-phosphate (n-C14:0) => 2 H+ + Phosphate + Tetradecanoate (n-C14:0)  (cytosol)
   Genes: WP_064548140.1

27. 2-acyl-glycerophospho-ethanolamine acyltransferase (n-C14:0) (2AGPEAT140)
   2-Acyl-sn-glycero-3-phosphoethanolamine (n-C14:0) + ATP + Tetradecanoate (n-C14:0) => AMP + Phosphatidylethanolamine (ditetradecanoyl, n-C14:0) + Diphosphate  (cytosol)
   Genes: WP_064543770.1 or WP_074388568.1

28. 2-acyl-glycerophospho-glycerol acyltransferase (n-C14:0) (2AGPGAT140)
   2-Acyl-sn-glycero-3-phosphoglycerol (n-C14:0) + ATP + Tetradecanoate (n-C14:0) => AMP + Phosphatidylglycerol (ditetradecanoyl, n-C14:0) + Diphosphate  (cytosol)
   Genes: WP_064543770.1 or WP_074388568.1

29. Acyl-(acyl carrier protein):phosphate acyltransferase (C14:1) (ACPPAT141)
   H+ + Phosphate + Cis-tetradec-7-enoyl-[acyl-carrier protein] (n-C14:1) => Acyl carrier protein + Tetradecanoyl-phosphate (n-C14:1)  (cytosol)
   Genes: WP_034456161.1 and WP_074388586.1

30. Acyl-phosphate:glycerol-3-phosphate acyltransferase (C14:1) (APG3PAT141)
   Glycerol 3-phosphate + Tetradecanoyl-phosphate (n-C14:1) => 1-tetradec-7-enoyl-sn-glycerol 3-phosphate + H+ + Phosphate  (cytosol)
   Genes: WP_064540149.1

31. 1-tetradec-7-enoyl-sn-glycerol 3-phosphate O-acyltransferase (n-C14:1) (AGPAT141), EC 2.3.1.51
   1-tetradec-7-enoyl-sn-glycerol 3-phosphate + Cis-tetradec-7-enoyl-[acyl-carrier protein] (n-C14:1) => Acyl carrier protein + 1,2-ditetradec-7-enoyl-sn-glycerol 3-phosphate  (cytosol)
   Genes: WP_064540258.1 or WP_064547964.1

32. CDP-diacylglycerol synthetase (n-C14:1) (DASYN141), EC 2.7.7.41
   CTP + H+ + 1,2-ditetradec-7-enoyl-sn-glycerol 3-phosphate => CDP-1,2-ditetradec-7-enoylglycerol + Diphosphate  (cytosol)
   Genes: WP_064539778.1 or WP_064546734.1

33. CDP-Diacylglycerol pyrophostatase (n-C14:1) (CDAPPA141), EC 3.6.1.26
   CDP-1,2-ditetradec-7-enoylglycerol + H2O => CMP + 2 H+ + 1,2-ditetradec-7-enoyl-sn-glycerol 3-phosphate  (cytosol)
   Genes: WP_064541909.1

34. Phosphatidate phosphatase (n-C14:1) (PAPA141)
   H2O + 1,2-ditetradec-7-enoyl-sn-glycerol 3-phosphate => 1,2-Diacyl-sn-glycerol (ditetradec-7-enoyl, n-C14:1) + Phosphate  (cytosol)
   Genes: WP_064546366.1

35. Diacylglycerol kinase (n-C14:1) (DAGK141)
   1,2-Diacyl-sn-glycerol (ditetradec-7-enoyl, n-C14:1) + ATP => ADP + H+ + 1,2-ditetradec-7-enoyl-sn-glycerol 3-phosphate  (cytosol)
   Genes: WP_064541241.1

36. Phosphatidylglycerol synthase (n-C14:1) (PGSA141)
   CDP-1,2-ditetradec-7-enoylglycerol + Glycerol 3-phosphate => CMP + H+ + Phosphatidylglycerophosphate (ditetradec-7-enoyl, n-C14:1)  (cytosol)
   Genes: WP_064545575.1

37. Phosphatidylglycerol phosphate phosphatase (n-C14:1) (PGPP141)
   H2O + Phosphatidylglycerophosphate (ditetradec-7-enoyl, n-C14:1) => Phosphatidylglycerol (ditetradec-7-enoyl, n-C14:1) + Phosphate  (cytosol)
   Genes: WP_064546366.1 or WP_064549170.1

38. Phosphatidylserine syntase (n-C14:1) (PSSA141)
   CDP-1,2-ditetradec-7-enoylglycerol + L-Serine => CMP + H+ + Phosphatidylserine (ditetradec-7-enoyl, n-C14:1)  (cytosol)
   Genes: WP_064544336.1

39. Phosphatidylserine decarboxylase (n-C14:1) (PSD141)
   H+ + Phosphatidylserine (ditetradec-7-enoyl, n-C14:1) => CO2 + Phosphatidylethanolamine (ditetradec-7-enoyl, n-C14:1)  (cytosol)
   Genes: WP_064540779.1

40. Acylphosphatase (C14:1) (APH141)
   H2O + Tetradecanoyl-phosphate (n-C14:1) => 2 H+ + Phosphate + Tetradecenoate (n-C14:1)  (cytosol)
   Genes: WP_064548140.1

41. 2-acyl-glycerophospho-ethanolamine acyltransferase (n-C14:1) (2AGPEAT141)
   2-Acyl-sn-glycero-3-phosphoethanolamine (n-C14:1) + ATP + Tetradecenoate (n-C14:1) => AMP + Phosphatidylethanolamine (ditetradec-7-enoyl, n-C14:1) + Diphosphate  (cytosol)
   Genes: WP_064543770.1 or WP_074388568.1

42. 2-acyl-glycerophospho-glycerol acyltransferase (n-C14:1) (2AGPGAT141)
   2-Acyl-sn-glycero-3-phosphoglycerol (n-C14:1) + ATP + Tetradecenoate (n-C14:1) => AMP + Phosphatidylglycerol (ditetradec-7-enoyl, n-C14:1) + Diphosphate  (cytosol)
   Genes: WP_064543770.1 or WP_074388568.1

43. Acyl-(acyl carrier protein):phosphate acyltransferase (C16:0) (ACPPAT160)
   H+ + Palmitoyl-ACP (n-C16:0ACP) + Phosphate => Acyl carrier protein + Hexadecanoyl-phosphate (n-C16:0)  (cytosol)
   Genes: WP_034456161.1 and WP_074388586.1

44. Acyl-phosphate:glycerol-3-phosphate acyltransferase (C16:0) (APG3PAT160)
   Glycerol 3-phosphate + Hexadecanoyl-phosphate (n-C16:0) => 1-hexadecanoyl-sn-glycerol 3-phosphate + H+ + Phosphate  (cytosol)
   Genes: WP_064540149.1

45. 1-hexadecanoyl-sn-glycerol 3-phosphate O-acyltransferase (n-C16:0) (AGPAT160), EC 2.3.1.51
   1-hexadecanoyl-sn-glycerol 3-phosphate + Palmitoyl-ACP (n-C16:0ACP) => Acyl carrier protein + 1,2-dihexadecanoyl-sn-glycerol 3-phosphate  (cytosol)
   Genes: WP_064540258.1 or WP_064547964.1 or WP_074388568.1

46. CDP-diacylglycerol synthetase (n-C16:0) (DASYN160), EC 2.7.7.41
   CTP + H+ + 1,2-dihexadecanoyl-sn-glycerol 3-phosphate => CDP-1,2-dihexadecanoylglycerol + Diphosphate  (cytosol)
   Genes: WP_064539778.1 or WP_064546734.1

47. CDP-Diacylglycerol pyrophostatase (n-C16:0) (CDAPPA160), EC 3.6.1.26
   CDP-1,2-dihexadecanoylglycerol + H2O => CMP + 2 H+ + 1,2-dihexadecanoyl-sn-glycerol 3-phosphate  (cytosol)
   Genes: WP_064541909.1

48. Phosphatidate phosphatase (n-C16:0) (PAPA160), EC 3.1.3.4
   H2O + 1,2-dihexadecanoyl-sn-glycerol 3-phosphate => 1,2-Diacyl-sn-glycerol (dihexadecanoyl, n-C16:0) + Phosphate  (cytosol)
   Genes: WP_064546366.1

49. Diacylglycerol kinase (n-C16:0) (DAGK160), EC 2.7.1.107
   1,2-Diacyl-sn-glycerol (dihexadecanoyl, n-C16:0) + ATP => ADP + H+ + 1,2-dihexadecanoyl-sn-glycerol 3-phosphate  (cytosol)
   Genes: WP_064541241.1

50. Phosphatidylglycerol synthase (n-C16:0) (PGSA160), EC 2.7.8.5
   CDP-1,2-dihexadecanoylglycerol + Glycerol 3-phosphate => CMP + H+ + Phosphatidylglycerophosphate (dihexadecanoyl, n-C16:0)  (cytosol)
   Genes: WP_064545575.1

51. Phosphatidylglycerol phosphate phosphatase (n-C16:0) (PGPP160), EC 3.1.3.27
   H2O + Phosphatidylglycerophosphate (dihexadecanoyl, n-C16:0) => Phosphatidylglycerol (dihexadecanoyl, n-C16:0) + Phosphate  (cytosol)
   Genes: WP_064546366.1 or WP_064549170.1

52. Phosphatidylserine syntase (n-C16:0) (PSSA160), EC 2.7.8.8
   CDP-1,2-dihexadecanoylglycerol + L-Serine => CMP + H+ + Phosphatidylserine (dihexadecanoyl, n-C16:0)  (cytosol)
   Genes: WP_064544336.1

53. Phosphatidylserine decarboxylase (n-C16:0) (PSD160), EC 4.1.1.65
   H+ + Phosphatidylserine (dihexadecanoyl, n-C16:0) => CO2 + Phosphatidylethanolamine (dihexadecanoyl, n-C16:0)  (cytosol)
   Genes: WP_064540779.1

54. Acylphosphatase (C16:0) (APH160)
   H2O + Hexadecanoyl-phosphate (n-C16:0) => 2 H+ + Hexadecanoate (n-C16:0) + Phosphate  (cytosol)
   Genes: WP_064548140.1

55. 2-acyl-glycerophospho-ethanolamine acyltransferase (n-C16:0) (2AGPEAT160), EC 2.3.1.40
   2-Acyl-sn-glycero-3-phosphoethanolamine (n-C16:0) + ATP + Hexadecanoate (n-C16:0) => AMP + Phosphatidylethanolamine (dihexadecanoyl, n-C16:0) + Diphosphate  (cytosol)
   Genes: WP_064543770.1 or WP_074388568.1

56. 2-acyl-glycerophospho-glycerol acyltransferase (n-C16:0) (2AGPGAT160)
   2-Acyl-sn-glycero-3-phosphoglycerol (n-C16:0) + ATP + Hexadecanoate (n-C16:0) => AMP + Phosphatidylglycerol (dihexadecanoyl, n-C16:0) + Diphosphate  (cytosol)
   Genes: WP_064543770.1 or WP_074388568.1

57. Acyl-(acyl carrier protein):phosphate acyltransferase (C16:1) (ACPPAT161)
   H+ + Cis-hexadec-9-enoyl-[acyl-carrier protein] (n-C16:1) + Phosphate => Acyl carrier protein + Hexadecanoyl-phosphate (n-C16:1)  (cytosol)
   Genes: WP_034456161.1 and WP_074388586.1

58. Acyl-phosphate:glycerol-3-phosphate acyltransferase (C16:1) (APG3PAT161)
   Glycerol 3-phosphate + Hexadecanoyl-phosphate (n-C16:1) => 1-hexadec-9-enoyl-sn-glycerol 3-phosphate + H+ + Phosphate  (cytosol)
   Genes: WP_064540149.1

59. 1-hexadec-7-enoyl-sn-glycerol 3-phosphate O-acyltransferase (n-C16:1) (AGPAT161), EC 2.3.1.51
   1-hexadec-9-enoyl-sn-glycerol 3-phosphate + Cis-hexadec-9-enoyl-[acyl-carrier protein] (n-C16:1) => Acyl carrier protein + 1,2-dihexadec-9-enoyl-sn-glycerol 3-phosphate  (cytosol)
   Genes: WP_064540258.1 or WP_064547964.1 or WP_074388568.1

60. CDP-diacylglycerol synthetase (n-C16:1) (DASYN161), EC 2.7.7.41
   CTP + H+ + 1,2-dihexadec-9-enoyl-sn-glycerol 3-phosphate => CDP-1,2-dihexadec-9-enoylglycerol + Diphosphate  (cytosol)
   Genes: WP_064539778.1 or WP_064546734.1

61. CDP-Diacylglycerol pyrophostatase (n-C16:1) (CDAPPA161), EC 3.6.1.26
   CDP-1,2-dihexadec-9-enoylglycerol + H2O => CMP + 2 H+ + 1,2-dihexadec-9-enoyl-sn-glycerol 3-phosphate  (cytosol)
   Genes: WP_064541909.1

62. Phosphatidate phosphatase (n-C16:1) (PAPA161)
   H2O + 1,2-dihexadec-9-enoyl-sn-glycerol 3-phosphate => 1,2-Diacyl-sn-glycerol (dihexadec-9-enoyl, n-C16:1) + Phosphate  (cytosol)
   Genes: WP_064546366.1

63. Diacylglycerol kinase (n-C16:1) (DAGK161)
   1,2-Diacyl-sn-glycerol (dihexadec-9-enoyl, n-C16:1) + ATP => ADP + H+ + 1,2-dihexadec-9-enoyl-sn-glycerol 3-phosphate  (cytosol)
   Genes: WP_064541241.1

64. Phosphatidylglycerol synthase (n-C16:1) (PGSA161), EC 2.7.8.5
   CDP-1,2-dihexadec-9-enoylglycerol + Glycerol 3-phosphate => CMP + H+ + Phosphatidylglycerophosphate (dihexadec-9-enoyl, n-C16:1)  (cytosol)
   Genes: WP_064545575.1

65. Phosphatidylglycerol phosphate phosphatase (n-C16:1) (PGPP161), EC 3.1.3.27
   H2O + Phosphatidylglycerophosphate (dihexadec-9-enoyl, n-C16:1) => Phosphatidylglycerol (dihexadec-9-enoyl, n-C16:1) + Phosphate  (cytosol)
   Genes: WP_064546366.1 or WP_064549170.1

66. Phosphatidylserine syntase (n-C16:1) (PSSA161), EC 2.7.8.8
   CDP-1,2-dihexadec-9-enoylglycerol + L-Serine => CMP + H+ + Phosphatidylserine (dihexadec-9-enoyl, n-C16:1)  (cytosol)
   Genes: WP_064544336.1

67. Phosphatidylserine decarboxylase (n-C16:1) (PSD161), EC 4.1.1.65
   H+ + Phosphatidylserine (dihexadec-9-enoyl, n-C16:1) => CO2 + Phosphatidylethanolamine (dihexadec-9enoyl, n-C16:1)  (cytosol)
   Genes: WP_064540779.1

68. Acylphosphatase (C16:1) (APH161)
   H2O + Hexadecanoyl-phosphate (n-C16:1) => 2 H+ + Hexadecenoate (n-C16:1) + Phosphate  (cytosol)
   Genes: WP_064548140.1

69. 2-acyl-glycerophospho-ethanolamine acyltransferase (n-C16:1) (2AGPEAT161)
   2-Acyl-sn-glycero-3-phosphoethanolamine (n-C16:1) + ATP + Hexadecenoate (n-C16:1) => AMP + Phosphatidylethanolamine (dihexadec-9enoyl, n-C16:1) + Diphosphate  (cytosol)
   Genes: WP_064543770.1 or WP_074388568.1

70. 2-acyl-glycerophospho-glycerol acyltransferase (n-C16:1) (2AGPGAT161)
   2-Acyl-sn-glycero-3-phosphoglycerol (n-C16:1) + ATP + Hexadecenoate (n-C16:1) => AMP + Phosphatidylglycerol (dihexadec-9-enoyl, n-C16:1) + Diphosphate  (cytosol)
   Genes: WP_064543770.1 or WP_074388568.1

71. Acyl-(acyl carrier protein):phosphate acyltransferase (C18:0) (ACPPAT180)
   H+ + Octadecanoyl-ACP (n-C18:0ACP) + Phosphate => Acyl carrier protein + Octadecanoyl-phosphate (n-C18:0)  (cytosol)
   Genes: WP_034456161.1 and WP_074388586.1

72. Acyl-phosphate:glycerol-3-phosphate acyltransferase (C18:0) (APG3PAT180)
   Glycerol 3-phosphate + Octadecanoyl-phosphate (n-C18:0) => 1-octadecanoyl-sn-glycerol 3-phosphate + H+ + Phosphate  (cytosol)
   Genes: WP_064540149.1

73. 1-octadecanoyl-sn-glycerol 3-phosphate O-acyltransferase (n-C18:0) (AGPAT180), EC 2.3.1.51
   1-octadecanoyl-sn-glycerol 3-phosphate + Octadecanoyl-ACP (n-C18:0ACP) => Acyl carrier protein + 1,2-dioctadecanoyl-sn-glycerol 3-phosphate  (cytosol)
   Genes: WP_064540258.1 or WP_064547964.1 or WP_074388568.1

74. CDP-diacylglycerol synthetase (n-C18:0) (DASYN180), EC 2.7.7.41
   CTP + H+ + 1,2-dioctadecanoyl-sn-glycerol 3-phosphate => CDP-1,2-dioctadecanoylglycerol + Diphosphate  (cytosol)
   Genes: WP_064539778.1 or WP_064546734.1

75. CDP-Diacylglycerol pyrophostatase (n-C18:0) (CDAPPA180), EC 3.6.1.26
   CDP-1,2-dioctadecanoylglycerol + H2O => CMP + 2 H+ + 1,2-dioctadecanoyl-sn-glycerol 3-phosphate  (cytosol)
   Genes: WP_064541909.1

76. Phosphatidate phosphatase (n-C18:0) (PAPA180)
   H2O + 1,2-dioctadecanoyl-sn-glycerol 3-phosphate => 1,2-Diacyl-sn-glycerol (dioctadecanoyl, n-C18:0) + Phosphate  (cytosol)
   Genes: WP_064546366.1

77. Diacylglycerol kinase (n-C18:0) (DAGK180)
   1,2-Diacyl-sn-glycerol (dioctadecanoyl, n-C18:0) + ATP => ADP + H+ + 1,2-dioctadecanoyl-sn-glycerol 3-phosphate  (cytosol)
   Genes: WP_064541241.1

78. Phosphatidylglycerol synthase (n-C18:0) (PGSA180), EC 2.7.8.5
   CDP-1,2-dioctadecanoylglycerol + Glycerol 3-phosphate => CMP + H+ + Phosphatidylglycerophosphate (dioctadecanoyl, n-C18:0)  (cytosol)
   Genes: WP_064545575.1

79. Phosphatidylglycerol phosphate phosphatase (n-C18:0) (PGPP180), EC 3.1.3.27
   H2O + Phosphatidylglycerophosphate (dioctadecanoyl, n-C18:0) => Phosphatidylglycerol (dioctadecanoyl, n-C18:0) + Phosphate  (cytosol)
   Genes: WP_064546366.1 or WP_064549170.1

80. Phosphatidylserine syntase (n-C18:0) (PSSA180), EC 2.7.8.8
   CDP-1,2-dioctadecanoylglycerol + L-Serine => CMP + H+ + Phosphatidylserine (dioctadecanoyl, n-C18:0)  (cytosol)
   Genes: WP_064544336.1

81. Phosphatidylserine decarboxylase (n-C18:0) (PSD180), EC 4.1.1.65
   H+ + Phosphatidylserine (dioctadecanoyl, n-C18:0) => CO2 + Phosphatidylethanolamine (dioctadecanoyl, n-C18:0)  (cytosol)
   Genes: WP_064540779.1

82. Acylphosphatase (C18:0) (APH180)
   H2O + Octadecanoyl-phosphate (n-C18:0) => 2 H+ + Octadecanoate (n-C18:0) + Phosphate  (cytosol)
   Genes: WP_064548140.1

83. 2-acyl-glycerophospho-ethanolamine acyltransferase (n-C18:0) (2AGPEAT180), EC 2.3.1.40
   2-Acyl-sn-glycero-3-phosphoethanolamine (n-C18:0) + ATP + Octadecanoate (n-C18:0) => AMP + Phosphatidylethanolamine (dioctadecanoyl, n-C18:0) + Diphosphate  (cytosol)
   Genes: WP_064543770.1 or WP_074388568.1

84. 2-acyl-glycerophospho-glycerol acyltransferase (n-C18:0) (2AGPGAT180)
   2-Acyl-sn-glycero-3-phosphoglycerol (n-C18:0) + ATP + Octadecanoate (n-C18:0) => AMP + Phosphatidylglycerol (dioctadecanoyl, n-C18:0) + Diphosphate  (cytosol)
   Genes: WP_064543770.1 or WP_074388568.1

85. Acyl-(acyl carrier protein):phosphate acyltransferase (C18:1) (ACPPAT181)
   H+ + Cis-octadec-11-enoyl-[acyl-carrier protein] (n-C18:1) + Phosphate => Acyl carrier protein + Octadecanoyl-phosphate (n-C18:1)  (cytosol)
   Genes: WP_034456161.1 and WP_074388586.1

86. Acyl-phosphate:glycerol-3-phosphate acyltransferase (C18:1) (APG3PAT181)
   Glycerol 3-phosphate + Octadecanoyl-phosphate (n-C18:1) => 1-octadec-11-enoyl-sn-glycerol 3-phosphate + H+ + Phosphate  (cytosol)
   Genes: WP_064540149.1

87. 1-octadec-7-enoyl-sn-glycerol 3-phosphate O-acyltransferase (n-C18:1) (AGPAT181), EC 2.3.1.51
   1-octadec-11-enoyl-sn-glycerol 3-phosphate + Cis-octadec-11-enoyl-[acyl-carrier protein] (n-C18:1) => Acyl carrier protein + 1,2-dioctadec-11-enoyl-sn-glycerol 3-phosphate  (cytosol)
   Genes: WP_064540258.1 or WP_064547964.1 or WP_074388568.1

88. CDP-diacylglycerol synthetase (n-C18:1) (DASYN181), EC 2.7.7.41
   CTP + H+ + 1,2-dioctadec-11-enoyl-sn-glycerol 3-phosphate => CDP-1,2-dioctadec-11-enoylglycerol + Diphosphate  (cytosol)
   Genes: WP_064539778.1 or WP_064546734.1

89. CDP-Diacylglycerol pyrophostatase (n-C18:1) (CDAPPA181), EC 3.6.1.26
   CDP-1,2-dioctadec-11-enoylglycerol + H2O => CMP + 2 H+ + 1,2-dioctadec-11-enoyl-sn-glycerol 3-phosphate  (cytosol)
   Genes: WP_064541909.1

90. Phosphatidate phosphatase (n-C18:1) (PAPA181)
   H2O + 1,2-dioctadec-11-enoyl-sn-glycerol 3-phosphate => 1,2-Diacyl-sn-glycerol (dioctadec-11-enoyl, n-C18:1) + Phosphate  (cytosol)
   Genes: WP_064546366.1

91. Diacylglycerol kinase (n-C18:1) (DAGK181)
   1,2-Diacyl-sn-glycerol (dioctadec-11-enoyl, n-C18:1) + ATP => ADP + H+ + 1,2-dioctadec-11-enoyl-sn-glycerol 3-phosphate  (cytosol)
   Genes: WP_064541241.1

92. Phosphatidylglycerol synthase (n-C18:1) (PGSA181), EC 2.7.8.5
   CDP-1,2-dioctadec-11-enoylglycerol + Glycerol 3-phosphate => CMP + H+ + Phosphatidylglycerophosphate (dioctadec-11-enoyl, n-C18:1)  (cytosol)
   Genes: WP_064545575.1

93. Phosphatidylglycerol phosphate phosphatase (n-C18:1) (PGPP181), EC 3.1.3.27
   H2O + Phosphatidylglycerophosphate (dioctadec-11-enoyl, n-C18:1) => Phosphatidylglycerol (dioctadec-11-enoyl, n-C18:1) + Phosphate  (cytosol)
   Genes: WP_064546366.1 or WP_064549170.1

94. Phosphatidylserine syntase (n-C18:1) (PSSA181), EC 2.7.8.8
   CDP-1,2-dioctadec-11-enoylglycerol + L-Serine => CMP + H+ + Phosphatidylserine (dioctadec-11-enoyl, n-C18:1)  (cytosol)
   Genes: WP_064544336.1

95. Phosphatidylserine decarboxylase (n-C18:1) (PSD181), EC 4.1.1.65
   H+ + Phosphatidylserine (dioctadec-11-enoyl, n-C18:1) => CO2 + Phosphatidylethanolamine (dioctadec-11-enoyl, n-C18:1)  (cytosol)
   Genes: WP_064540779.1

96. Acylphosphatase (C18:1) (APH181)
   H2O + Octadecanoyl-phosphate (n-C18:1) => 2 H+ + Octadecenoate (n-C18:1) + Phosphate  (cytosol)
   Genes: WP_064548140.1

97. 2-acyl-glycerophospho-ethanolamine acyltransferase (n-C18:1) (2AGPEAT181)
   2-Acyl-sn-glycero-3-phosphoethanolamine (n-C18:1) + ATP + Octadecenoate (n-C18:1) => AMP + Phosphatidylethanolamine (dioctadec-11-enoyl, n-C18:1) + Diphosphate  (cytosol)
   Genes: WP_064543770.1 or WP_074388568.1

98. 2-acyl-glycerophospho-glycerol acyltransferase (n-C18:1) (2AGPGAT181)
   2-Acyl-sn-glycero-3-phosphoglycerol (n-C18:1) + ATP + Octadecenoate (n-C18:1) => AMP + Phosphatidylglycerol (dioctadec-11-enoyl, n-C18:1) + Diphosphate  (cytosol)
   Genes: WP_064543770.1 or WP_074388568.1

99. Aldose reductase (acetol) (ALR4x)
   Acetol + H+ + NADH => (R)-Propane-1,2-diol + NAD+  (cytosol)
   Genes: WP_064541670.1

100. Glycerol-3-phosphate dehydrogenase (NADP) (G3PD2_1), EC 1.1.1.94
   Dihydroxyacetone phosphate + H+ + NADPH => Glycerol 3-phosphate + NADP+  (cytosol)
   Genes: WP_064541741.1

101. Glycerol-3-phosphate acyltransferase (C12:0) (G3PAT120), EC 2.3.1.15
   Dodecanoyl-ACP (n-C12:0ACP) + Glycerol 3-phosphate => 1-dodecanoyl-sn-glycerol 3-phosphate + Acyl carrier protein  (cytosol)
   Genes: WP_064541244.1 or (WP_034456161.1 and WP_064541244.1)

102. Glycerol-3-phosphate acyltransferase (C14:0) (G3PAT140), EC 2.3.1.15
   Glycerol 3-phosphate + Myristoyl-ACP (n-C14:0ACP) => 1-tetradecanoyl-sn-glycerol 3-phosphate + Acyl carrier protein  (cytosol)
   Genes: WP_064541244.1 or (WP_034456161.1 and WP_064541244.1)

103. Glycerol-3-phosphate acyltransferase (C14:1) (G3PAT141), EC 2.3.1.15
   Glycerol 3-phosphate + Cis-tetradec-7-enoyl-[acyl-carrier protein] (n-C14:1) => 1-tetradec-7-enoyl-sn-glycerol 3-phosphate + Acyl carrier protein  (cytosol)
   Genes: WP_064541244.1 or (WP_034456161.1 and WP_064541244.1)

104. Glycerol-3-phosphate acyltransferase (C16:0) (G3PAT160), EC 2.3.1.15
   Glycerol 3-phosphate + Palmitoyl-ACP (n-C16:0ACP) => 1-hexadecanoyl-sn-glycerol 3-phosphate + Acyl carrier protein  (cytosol)
   Genes: WP_064541244.1 or (WP_034456161.1 and WP_064541244.1)

105. Glycerol-3-phosphate acyltransferase (C16:1) (G3PAT161), EC 2.3.1.15
   Glycerol 3-phosphate + Cis-hexadec-9-enoyl-[acyl-carrier protein] (n-C16:1) => 1-hexadec-9-enoyl-sn-glycerol 3-phosphate + Acyl carrier protein  (cytosol)
   Genes: WP_064541244.1 or (WP_034456161.1 and WP_064541244.1)

106. Glycerol-3-phosphate acyltransferase (C18:0) (G3PAT180), EC 2.3.1.15
   Glycerol 3-phosphate + Octadecanoyl-ACP (n-C18:0ACP) => 1-octadecanoyl-sn-glycerol 3-phosphate + Acyl carrier protein  (cytosol)
   Genes: WP_064541244.1 or (WP_034456161.1 and WP_064541244.1)

107. Glycerol-3-phosphate acyltransferase (C18:1) (G3PAT181), EC 2.3.1.15
   Glycerol 3-phosphate + Cis-octadec-11-enoyl-[acyl-carrier protein] (n-C18:1) => 1-octadec-11-enoyl-sn-glycerol 3-phosphate + Acyl carrier protein  (cytosol)
   Genes: WP_064541244.1 or (WP_034456161.1 and WP_064541244.1)

108. Glycerophosphodiester phosphodiesterase (Glycerophosphocholine) (GPDDA1), EC 3.1.4.46
   Sn-Glycero-3-phosphocholine + H2O => Choline + Glycerol 3-phosphate + H+  (cytosol)
   Genes: WP_064542362.1 or WP_064548594.1

109. Glycerophosphodiester phosphodiesterase (Glycerophosphocholine) (GPDDA1pp), EC 3.1.4.46
   Sn-Glycero-3-phosphocholine + H2O => Choline + Glycerol 3-phosphate + H+  (periplasm)
   Genes: WP_064548594.1

110. Glycerophosphodiester phosphodiesterase (Glycerophosphoserine) (GPDDA3), EC 3.1.4.46
   Glycerophosphoserine + H2O => Glycerol 3-phosphate + H+ + L-Serine  (cytosol)
   Genes: WP_064542362.1 or WP_064548594.1

111. Glycerophosphodiester phosphodiesterase (Glycerophosphoserine) (GPDDA3pp), EC 3.1.4.46
   Glycerophosphoserine + H2O => Glycerol 3-phosphate + H+ + L-Serine  (periplasm)
   Genes: WP_064548594.1

112. Glycerophosphodiester phosphodiesterase (Glycerophosphoinositol) (GPDDA5), EC 3.1.4.44
   Sn-Glycero-3-phospho-1-inositol + H2O => Glycerol 3-phosphate + H+ + Myo-Inositol  (cytosol)
   Genes: WP_064542362.1 or WP_064548594.1

113. Glycerophosphodiester phosphodiesterase (Glycerophosphoinositol) (GPDDA5pp), EC 3.1.4.44
   Sn-Glycero-3-phospho-1-inositol + H2O => Glycerol 3-phosphate + H+ + Myo-Inositol  (periplasm)
   Genes: WP_064548594.1

114. Lysophospholipase L2 (2-acylglycerophosphotidate, n-C12:0) (LPLIPAL2A120), EC 3.1.1.5
   2-dodecanoyl-sn-glycerol 3-phosphate + H2O => Dodecanoate (n-C12:0) + Glycerol 3-phosphate + 2 H+  (cytosol)
   Genes: WP_064541491.1

115. Lysophospholipase L2 (2-acylglycerophosphotidate, n-C14:0) (LPLIPAL2A140), EC 3.1.1.5
   2-tetradecanoyl-sn-glycerol 3-phosphate + H2O => Glycerol 3-phosphate + 2 H+ + Tetradecanoate (n-C14:0)  (cytosol)
   Genes: WP_064541491.1

116. Lysophospholipase L2 (2-acylglycerophosphotidate, n-C14:1) (LPLIPAL2A141), EC 3.1.1.5
   2-tetradec-7-enoyl-sn-glycerol 3-phosphate + H2O => Glycerol 3-phosphate + 2 H+ + Tetradecenoate (n-C14:1)  (cytosol)
   Genes: WP_064541491.1